A KEGG organism pathway
Organism: Ailuropoda melanoleuca (giant panda) (Eukaryotes > Animals > Mammals > Carnivora)
Projected from a reference pathway through KEGG orthologs, so not all of it need apply to this organism.

Interactions and regulation (reference wiring, genes placed by orthology):
* HPSE/HPSE2 changes state to SDC1.
* SDC1 indirectly activates MAPK1/MAPK3 by phosphorylation.
* MAPK1/MAPK3 indirectly induces expression of MMP9/117800432 [MMP9], PLAU and PLAUR.
* MMP9/117800432 [MMP9] inhibits SDC1.
* ERBB2 activates GRB2.
* ERBB2 binds CD44.
* CD44 activates VAV1/VAV2/VAV3.
* CD44 binds Hyaluronic acid.
* VAV1/VAV2/VAV3 activates RAC1.
* GRB2 indirectly activates HRAS group (HRAS, KRAS, NRAS, RRAS, RRAS2, MRAS, 100482522 [RRAS2]).
* HRAS group activates BRAF/RAF1/ARAF.
* BRAF/RAF1/ARAF activates MAP2K1/MAP2K2 by phosphorylation.
* MAP2K1/MAP2K2 activates MAPK1/MAPK3 by phosphorylation.
* SRC activates CTTN/HCLS1 by phosphorylation.
* COL5A3 group (COL5A3, COL3A1, COL5A2, COL2A1, COL1A2, COL11A2, COL1A1, COL27A1, COL5A1) activates ITGA2/ITGB1.
* VTN activates ITGAV/ITGB3/100482044 [ITGAV].
* VTN binds Heparan sulfate.
* Heparan sulfate binds ITGA2/ITGB1.
* SDC1 activates ITGAV/ITGB3/100482044 [ITGAV].
* CD44 binds CDC42 and IQGAP1.
* IQGAP1 activates MAPK1/MAPK3.
* MAPK1/MAPK3 phosphorylates ELK1 and ESR1.
* ESR1 induces expression of CCND1.
* ELK1 induces expression of CCND1.
* CDC42 activates PAK1.
* PAK1 binds FLNA/FLNC/FLNB and TIAM1.
* TIAM1 activates RAC1.
* RAC1 acts indirectly on PAK1.
* The complex of CDC42 + IQGAP1 binds ACTG1 group (ACTG1, 100481739 [ACTB_G1], 117800125 [ACTB_G1], 117800181 [ACTB_G1], 117800361 [ACTB_G1], 117800408 [ACTB_G1]).
* FN1 binds Heparan sulfate.
* FN1 activates ITGAV/ITGB5/100482044 [ITGAV].
* Binding domain for HGF in heparin/heparan sulfate binds HGF.
* HGF activates MET.
* MET activates GAB1 and GRB2.
* BRAF/RAF1/ARAF indirectly activates MAPK1/MAPK3 by phosphorylation.
* GAB1 activates PIK3CB group (PIK3CB, PIK3CG, PIK3CA, PIK3CD, PIK3R3, PIK3R2, PIK3R5, PIK3R1).
* PIK3CB group indirectly activates AKT1/AKT2/AKT3 by phosphorylation.
* CD44 activates TIAM1, ARHGEF1 and ARHGEF12.
* ARHGEF12 activates RHOA.
* RHOA activates PLCE1.
* PLCE1 acts indirectly on ITPR1/ITPR2/ITPR3.
* ITPR1/ITPR2/ITPR3 indirectly activates CAMK2D group (CAMK2D, CAMK2G, CAMK2A, CAMK2B).
* CAMK2D group phosphorylates FLNA/FLNC/FLNB.
* ARHGEF1 binds RHOA.
* RHOA binds ROCK2/ROCK1.
* ROCK2/ROCK1 acts indirectly on ANK2/ANK3.
* ROCK2/ROCK1 activates GAB1, SLC9A1 and PPP1CA group (PPP1CA, PPP1CB, PPP1CC, PPP1R12A, PPP1R12B, PPP1R12C) by phosphorylation.
* ANK2/ANK3 binds TIAM1.
* FN1 activates ITGA5/ITGB1 and SDC2.
* SDC2 activates EZR, RDX and MSN.
* EZR activates ACTG1 group.
* MSN activates ACTG1 group.
* RDX activates ACTG1 group.
* SDC1 activates WNT1.
* WNT1 activates FZD2 group (FZD2, FZD3, FZD4, FZD8, FZD5, FZD6, FZD1, FZD7, FZD9, FZD10, 100483930 [FZD1_7]).
* FZD2 group indirectly activates CTNNB1.
* CD44 binds ANK2/ANK3.
* ANK2/ANK3 activates ITPR1/ITPR2/ITPR3.
* CD44 binds NANOG and TWIST2/100469154 [TWIST].
* NANOG binds the complex of DDX5 + DROSHA and STAT3.
* FN1 binds Binding domain for FGF2 in heparin/heparan sulfate.
* FN1 activates SDC4.
* Binding domain for FGF2 in heparin/heparan sulfate binds FGF2.
* FGF2 activates FGFR1.
* FGFR1 activates FRS2 and PLCG1/PLCG2.
* PLCG1/PLCG2 indirectly activates PRKCA/PRKCB/PRKCG.
* FRS2 indirectly activates the complex of GRB2 + PTPN11/100471152 [PTPN11].
* The complex of GRB2 + PTPN11/100471152 [PTPN11] activates SOS2/SOS1.
* SOS2/SOS1 activates HRAS group.
* HRAS group indirectly activates MAPK1/MAPK3 by phosphorylation.
* ITGA5/ITGB1 activates SRC.
* SRC activates PTK2.
* SDC4 activates PRKCA/PRKCB/PRKCG, NUDT16L1, PXN and PTK2.
* CAV1/CAV2/CAV3 acts indirectly on CD63.
* Binding domain for FGF2 in heparin/heparan sulfate binds HBEGF.
* FGFR1 indirectly activates MAPK1/MAPK3 by phosphorylation.
* GPC1 activates HBEGF and FGF2.
* DCN binds IGF1, the complex of TLR2 + TLR4, ERBB2/ERBB3/ERBB4 and MET.
* DCN inhibits TGFB1.
* IGF1 binds IGF1R.
* IGF1R activates PIK3CB group by phosphorylation.
* PIK3CB group indirectly activates PDPK1.
* AKT1/AKT2/AKT3 indirectly activates MTOR.
* MTOR activates RPS6KB2/RPS6KB1 by phosphorylation.
* RPS6KB2/RPS6KB1 activates the complex of EIF4B + RPS6.
* PDPK1 indirectly activates RPS6KB2/RPS6KB1.
* ERBB2/ERBB3/ERBB4 indirectly inhibits CTNNB1, MYC and HIF1A.
* MYC induces expression of TFAP4.
* TFAP4 inhibits CDKN1A.
* CTNNB1 induces expression of VEGFA.
* HIF1A induces expression of VEGFA.
* The complex of TLR2 + TLR4 indirectly induces expression of PDCD4, TNF and IL12B.
* MET binds CBL/CBLB/CBLC.
* CBL/CBLB/CBLC indirectly inhibits MYC, CTNNB1 and HIF1A.
* CBL/CBLB/CBLC indirectly induces expression of TIMP3 and THBS1.
* THBS1 inhibits MMP2 and MMP9/117800432 [MMP9].
* MMP2 inhibits VEGFA.
* VEGFA inhibits KDR.
* MMP9/117800432 [MMP9] inhibits VEGFA.
* TIMP3 inhibits MMP2 and MMP9/117800432 [MMP9].
* MAPK1/MAPK3 indirectly induces expression of CDKN1A.
* Heparan sulfate binds WNT1 group (WNT1, WNT2, WNT2B, WNT3, WNT3A, WNT4, WNT5B, WNT5A, WNT6, WNT7B, WNT7A, WNT8B, WNT8A, WNT9B, WNT9A, WNT10B, WNT10A, WNT11, WNT16, 100467643 [WNT10]).
* WNT1 group activates FZD2 group.
* GPC3 activates IGF2 and WNT1 group.
* IGF2 activates IGF1R.
* IGF1R indirectly activates MAPK1/MAPK3 by phosphorylation.
* SHH/IHH binds Heparan sulfate.
* SHH/IHH activates GPC3.
* SHH/IHH dissociates from PTCH1.
* PTCH1 binds SMO.
* LUM activates FASLG.
* LUM inhibits MDM2 and TGFB2.
* FASLG activates FAS.
* TGFB2 indirectly activates SMAD2/SMAD3 by phosphorylation.
* MDM2 inhibits TP53.
* HSPG2 activates ITGA2/ITGB1 and VEGFA.
* HSPG2 changes state to HSPG2.
* ITGA2/ITGB1 activates PTPN6 and PRKX/PRKACA/PRKACB.
* PTPN6 inhibits KDR by dephosphorylation.
* PRKX/PRKACA/PRKACB activates PTK2 by phosphorylation.
* PTK2 activates MAPK13 group (MAPK13, MAPK14, MAPK12, MAPK11).
* MAPK13 group activates HSPB2 by phosphorylation.
* VEGFA activates KDR.
* Heparan sulfate binds VEGFA.

Genes:
* WNT2 (100480237): protein Wnt-2-like [K00182]
* WNT2B (100481665): wingless-type MMTV integration site family, member 2B [K00182]
* WNT3 (100471555): proto-oncogene Wnt-3-like [K00312]
* WNT3A (100473835): protein Wnt-3a-like [K00312]
* WNT4 (100468584): protein Wnt-4-like [K00408]
* WNT5B (100473854): protein Wnt-5b-like [K00444]
* WNT5A (100484068): protein Wnt-5a-like [K00444]
* WNT6 (100467896): protein Wnt-6-like [K00445]
* WNT7B (100474982): wingless-type MMTV integration site family, member 7B [K00572]
* WNT7A (100475153): protein Wnt-7a-like [K00572]
* WNT8B (100466672): protein Wnt-8b-like [K00714]
* WNT8A (100481684): protein Wnt-8a-like [K00714]
* PIK3CB (100463775): phosphatidylinositol-4,5-bisphosphate 3-kinase, catalytic subunit beta [K00922; EC 2.7.1.153]
* PIK3CG (100470322): phosphatidylinositol-4 [K00922; EC 2.7.1.153]
* PIK3CA (100479294): phosphatidylinositol-4 [K00922; EC 2.7.1.153]
* PIK3CD (100479580): phosphatidylinositol-4 [K00922; EC 2.7.1.153]
* WNT9B (100472460): protein Wnt-9b-like [K01064]
* WNT9A (100475103): protein Wnt-9a-like [K01064]
* PLCG1 (100480586): 1-phosphatidylinositol-4 [K01116; EC 3.1.4.11]
* PLAU (100481924): urokinase-type plasminogen activator-like [K01348; EC 3.4.21.73]
* 100467643: protein Wnt-10a-like [K01357]
* WNT10B (100475265): protein Wnt-10b-like [K01357]
* WNT10A (117795031): LOW QUALITY PROTEIN: protein Wnt-10a [K01357]
* 100476216: cathepsin L1 [K01365; EC 3.4.22.15]
* 100476469: cathepsin L1 [K01365; EC 3.4.22.15]
* CTSV (100484313): cathepsin L1-like [K01365; EC 3.4.22.15]
* 105238104: cathepsin L1-like [K01365; EC 3.4.22.15]
* 117800255: cathepsin L1-like [K01365; EC 3.4.22.15]
* WNT11 (100468561): wingless-type MMTV integration site family, member 11 [K01384]
* MMP2 (100476183): matrix metallopeptidase 2 (gelatinase A, 72kDa gelatinase, 72kDa type IV collagenase) [K01398; EC 3.4.24.24]
* MMP9 (100475429): matrix metalloproteinase-9-like [K01403; EC 3.4.24.35]
* 117800432: matrix metalloproteinase-9-like [K01403; EC 3.4.24.35]
* WNT16 (100464171): protein Wnt-16-like [K01558]
* CTNNB1 (100477834): catenin beta-1-like [K02105]
* CASP3 (100469056): caspase-3-like [K02187; EC 3.4.22.56]
* FZD2 (100469249): frizzled-2 [K02235]
* FZD3 (100468831): frizzled family receptor 3 [K02329]
* FZD4 (100470379): frizzled family receptor 4 [K02354]
* FZD8 (100467779): frizzled-8 [K02375]
* FZD5 (100478649): frizzled-5-like [K02375]
* FZD6 (100464621): frizzled-6-like [K02376]
* FZD1 (100469196): frizzled family receptor 1 [K02432]
* 100483930: frizzled-7-like [K02432]
* FZD7 (109489608): frizzled-7 [K02432]
* PIK3R3 (100467916): phosphatidylinositol 3-kinase regulatory subunit gamma-like [K02649]
* PIK3R2 (100475291): phosphatidylinositol 3-kinase regulatory subunit beta-like [K02649]
* PIK3R5 (100477067): phosphoinositide 3-kinase regulatory subunit 5-like [K02649]
* PIK3R1 (100483828): phosphatidylinositol 3-kinase regulatory subunit alpha-like [K02649]
* PRKCA (100477326): protein kinase C alpha type-like [K02677; EC 2.7.11.13]
* PRKCB (100478007): protein kinase C beta type-like [K02677, K19662; EC 2.7.11.13, 2.7.11.13]
* PRKCG (100484719): protein kinase C gamma type-like [K02677, K19663; EC 2.7.11.13, 2.7.11.13]
* HRAS (100473836): GTPase HRas-like [K02833]
* FZD9 (100469765): LOW QUALITY PROTEIN: frizzled-9 [K02842]
* FZD10 (100479765): frizzled-10-like [K02842]
* RPS6 (100475057): ribosomal protein S6 [K02991]
* SOS2 (100474396): son of sevenless homolog 2 (Drosophila) [K03099]
* SOS1 (100482526): son of sevenless homolog 1 (Drosophila) [K03099]
* TNF (100471563): tumor necrosis factor-like [K03156]
* WNT1 (100475007): proto-oncogene Wnt-1-like [K03209]
* EIF4B (100466347): eukaryotic translation initiation factor 4B-like [K03258]
* DROSHA (100464911): ribonuclease 3-like [K03685; EC 3.1.26.3]
* PLAUR (100469108): urokinase plasminogen activator surface receptor-like [K03985]
* PRKX (100467490): serine/threonine-protein kinase PRKX-like [K04345; EC 2.7.11.11]
* PRKACA (100468252): cAMP-dependent protein kinase catalytic subunit alpha-like [K04345; EC 2.7.11.11]
* PRKACB (100469628): cAMP-dependent protein kinase catalytic subunit beta-like [K04345; EC 2.7.11.11]
* FGFR1 (100472630): fibroblast growth factor receptor 1 [K04362; EC 2.7.10.1]
* GRB2 (100468916): growth factor receptor-bound protein 2-like [K04364]
* BRAF (100469346): v-raf murine sarcoma viral oncogene homolog B1 [K04365; EC 2.7.11.1]
* RAF1 (100482255): v-raf-1 murine leukemia viral oncogene homolog 1 [K04366; EC 2.7.11.1]
* MAP2K1 (100478039): mitogen-activated protein kinase kinase 1 [K04368; EC 2.7.12.2]
* MAP2K2 (100465700): dual specificity mitogen-activated protein kinase kinase 2-like [K04369; EC 2.7.12.2]
* MAPK1 (100470035): mitogen-activated protein kinase 1-like [K04371; EC 2.7.11.24]
* MAPK3 (100472388): mitogen-activated protein kinase 3-like [K04371; EC 2.7.11.24]
* ELK1 (100481494): ETS domain-containing protein Elk-1-like [K04375]
* MYC (100464396): myc proto-oncogene protein-like [K04377]
* FASLG (100468235): tumor necrosis factor ligand superfamily member 6-like [K04389]
* FAS (100473767): tumor necrosis factor receptor superfamily member 6-like [K04390]
* RAC1 (100465648): ras-related C3 botulinum toxin substrate 1 [K04392]
* CDC42 (100465076): cell division control protein 42 homolog [K04393]
* PAK1 (100472811): serine/threonine-protein kinase PAK 1-like [K04409; EC 2.7.11.1]
* FLNA (100467791): filamin A, alpha [K04437]
* FLNC (100475857): filamin C, gamma [K04437]
* FLNB (100481308): filamin B, beta [K04437]
* MAPK13 (100465223): mitogen-activated protein kinase 13-like [K04441; EC 2.7.11.24]
* MAPK14 (100465476): mitogen-activated protein kinase 14-like [K04441; EC 2.7.11.24]
* MAPK12 (100480235): mitogen-activated protein kinase 12-like [K04441; EC 2.7.11.24]
* MAPK11 (100480483): mitogen-activated protein kinase 11-like [K04441; EC 2.7.11.24]
* TP53 (100468516): cellular tumor antigen p53-like [K04451]
* AKT1 (100465793): RAC-alpha serine/threonine-protein kinase-like [K04456; EC 2.7.11.1]
* AKT2 (100468763): v-akt murine thymoma viral oncogene homolog 2 [K04456; EC 2.7.11.1]
* AKT3 (100480414): v-akt murine thymoma viral oncogene homolog 3 (protein kinase B, gamma) [K04456; EC 2.7.11.1]
* SMAD2 (100467069): SMAD family member 2 [K04500]
* SMAD3 (100479304): mothers against decapentaplegic homolog 3-like [K04500]
* CCND1 (100469787): g1/S-specific cyclin-D1-like [K04503]
* RHOA (100476723): transforming protein RhoA-like [K04513]
* ROCK2 (100466003): rho-associated protein kinase 2-like [K04514, K17388; EC 2.7.11.39, 2.7.11.39]
* ROCK1 (100474469): rho-associated protein kinase 1-like [K04514; EC 2.7.11.39]
* CAMK2D (100466256): calcium/calmodulin-dependent protein kinase type II subunit delta-like [K04515; EC 2.7.11.17]
* CAMK2G (100474459): calcium/calmodulin-dependent protein kinase type II subunit gamma-like [K04515; EC 2.7.11.17]
* CAMK2A (100475467): calcium/calmodulin-dependent protein kinase type II subunit alpha-like [K04515; EC 2.7.11.17]
* CAMK2B (100478243): calcium/calmodulin-dependent protein kinase type II subunit beta [K04515; EC 2.7.11.17]
* DCN (100480546): decorin-like [K04660]
* RPS6KB2 (100464998): ribosomal protein S6 kinase, 70kDa, polypeptide 2 [K04688; EC 2.7.11.1]
* RPS6KB1 (100484786): ribosomal protein S6 kinase, 70kDa, polypeptide 1 [K04688; EC 2.7.11.1]
* STAT3 (100469938): signal transducer and activator of transcription 3 (acute-phase response factor) [K04692]
* CBL (100470573): Cbl proto-oncogene, E3 ubiquitin protein ligase [K04707; EC 2.3.2.27]
* CBLB (100473515): Cbl proto-oncogene, E3 ubiquitin protein ligase B [K04707; EC 2.3.2.27]
* CBLC (100478173): Cbl proto-oncogene, E3 ubiquitin protein ligase C [K04707; EC 2.3.2.27]
* ITPR1 (100467161): inositol 1 [K04958]
* ITPR2 (100477888): inositol 1,4,5-trisphosphate receptor, type 2 [K04959]
* ITPR3 (100471747): inositol 1 [K04960]
* ERBB2 (100480029): receptor tyrosine-protein kinase erbB-2-like [K05083; EC 2.7.10.1]
* ERBB3 (100468735): v-erb-b2 erythroblastic leukemia viral oncogene homolog 3 (avian) [K05084; EC 2.7.10.1]
* ERBB4 (100470612): v-erb-a erythroblastic leukemia viral oncogene homolog 4 (avian) [K05085; EC 2.7.10.1]
* IGF1R (100471374): insulin-like growth factor 1 receptor [K05087; EC 2.7.10.1]
* KDR (100484938): kinase insert domain receptor (a type III receptor tyrosine kinase) [K05098; EC 2.7.10.1]
* MET (100480742): hepatocyte growth factor receptor-like [K05099; EC 2.7.10.1]
* IL12B (100477772): interleukin-12 subunit beta-like [K05425]
* VEGFA (100482983): vascular endothelial growth factor A-like [K05448]
* IGF1 (100473254): insulin-like growth factor 1 (somatomedin C) [K05459]
* HGF (100463560): hepatocyte growth factor-like [K05460]
* ACTG1 (100466132): actin [K05692]
* 100481739: actin [K05692]
* 117800125: actin, cytoplasmic 1 [K05692]
* 117800181: actin, cytoplasmic type 5 isoform X1 [K05692]
* 117800361: actin, cytoplasmic 1-like [K05692]
* 117800408: actin, cytoplasmic 1 [K05692]
* PTPN6 (100473539): protein tyrosine phosphatase, non-receptor type 6 [K05697; EC 3.1.3.48]
* SRC (100474271): v-src sarcoma (Schmidt-Ruppin A-2) viral oncogene homolog (avian) [K05704; EC 2.7.10.2]
* FN1 (100464134): fibronectin 1 [K05717]
* ITGB1 (100482697): integrin beta-1-like [K05719]
* PTK2 (100464496): focal adhesion kinase 1-like [K05725; EC 2.7.10.2]
* VAV1 (100476091): proto-oncogene vav-like [K05730]
* VAV2 (100480092): vav 2 guanine nucleotide exchange factor [K05730]
* VAV3 (100480126): vav 3 guanine nucleotide exchange factor [K05730]
* TIAM1 (105242089): T-lymphoma invasion and metastasis-inducing protein 1 isoform X1 [K05731]
* SLC9A1 (100478707): solute carrier family 9, subfamily A (NHE1, cation proton antiporter 1), member 1 [K05742]
* PXN (100474505): paxillin [K05760]
* RDX (100471426): radixin-like [K05762]
* MSN (100476355): moesin [K05763]
* PLCG2 (100481994): phospholipase C, gamma 2 (phosphatidylinositol-specific) [K05859; EC 3.1.4.11]
* PLCE1 (100479318): phospholipase C, epsilon 1 [K05860; EC 3.1.4.11]
* CTTN (100466994): cortactin [K06106]
* HCLS1 (100479773): hematopoietic cell-specific Lyn substrate 1 [K06106]
* PTCH1 (100475966): patched 1 [K06225]
* SMO (100482729): smoothened homolog [K06226]
* COL5A3 (100471198): collagen, type V, alpha 3 [K06236]
* COL3A1 (100472350): uncharacterized LOC100472350 [K06236]
* COL5A2 (100472599): collagen, type V, alpha 2 [K06236]
* COL2A1 (100474711): collagen, type II, alpha 1 [K06236]
* COL1A2 (100474885): collagen alpha-2(I) chain-like [K06236]
* COL11A2 (100476192): collagen, type XI, alpha 2 [K06236]
* COL1A1 (100476237): uncharacterized LOC100476237 [K06236]
* COL27A1 (100477796): collagen, type XXVII, alpha 1 [K06236]
* COL5A1 (100479592): collagen alpha-1(V) chain-like [K06236]
* VTN (100480900): vitronectin [K06251]
* HSPG2 (100467831): heparan sulfate proteoglycan 2 [K06255]
* CD44 (100475724): CD44 antigen-like [K06256]
* SDC1 (100471083): syndecan-1-like [K06257]
* PPP1CA (100464499): serine/threonine-protein phosphatase PP1-alpha catalytic subunit-like [K06269; EC 3.1.3.16]
* PPP1CB (100471456): serine/threonine-protein phosphatase PP1-beta catalytic subunit-like [K06269; EC 3.1.3.16]
* PPP1CC (100476029): serine/threonine-protein phosphatase PP1-gamma catalytic subunit-like [K06269; EC 3.1.3.16]
* PPP1R12A (100483995): protein phosphatase 1, regulatory subunit 12A [K06270]
* PDPK1 (100473305): 3-phosphoinositide-dependent protein kinase 1-like [K06276; EC 2.7.11.1]
* CAV1 (100480993): caveolin-1-like [K06278]
* ITGA2 (100476403): integrin alpha-2-like [K06481]
* ITGA5 (100479433): integrin, alpha 5 (fibronectin receptor, alpha polypeptide) [K06484]
* 100482044: integrin alpha-V-like [K06487]
* ITGAV (100483894): integrin alpha-V-like [K06487]
* ITGB3 (100476256): integrin, beta 3 (platelet glycoprotein IIIa, antigen CD61) [K06493]
* CD63 (100476434): CD63 antigen-like [K06497]
* ITGB5 (100476382): integrin beta-5-like [K06588]
* CDKN1A (100484923): cyclin-dependent kinase inhibitor 1-like [K06625]
* MDM2 (100479481): e3 ubiquitin-protein ligase Mdm2-like [K06643; EC 2.3.2.27]
* MTOR (100471122): mechanistic target of rapamycin (serine/threonine kinase) [K07203; EC 2.7.11.1]
* PTPN11 (100468867): protein tyrosine phosphatase, non-receptor type 11 [K07293; EC 3.1.3.48]
* 100471152: LOW QUALITY PROTEIN: tyrosine-protein phosphatase non-receptor type 11-like [K07293; EC 3.1.3.48]
* ARHGEF12 (100471078): Rho guanine nucleotide exchange factor (GEF) 12 [K07532]
* KRAS (100483919): GTPase KRas-like [K07827]
* NRAS (100464196): GTPase NRas-like [K07828]
* RRAS (100467568): ras-related protein R-Ras-like [K07829]
* 100482522: ras-related protein R-Ras2-like [K07830]
* RRAS2 (105235280): ras-related protein R-Ras2 isoform X1 [K07830]
* MRAS (100470119): ras-related protein M-Ras-like [K07831]
* HPSE (100470911): heparanase-like [K07964; EC 3.2.1.166]
* HPSE2 (105236608): inactive heparanase-2 isoform X1 [K07965; EC 3.2.1.-]
* EZR (100484241): ezrin-like [K08007]
* GPC1 (100477827): glypican 1 [K08107]
* GPC3 (100477314): glypican 3 [K08109]
* LUM (100467113): lumican [K08122]
* HIF1A (100474777): hypoxia-inducible factor 1-alpha-like [K08268]
* HBEGF (100467713): proheparin-binding EGF-like growth factor-like [K08523]
* ESR1 (100484518): estrogen receptor isoform X1 [K08550]
* ARAF (100475955): serine/threonine-protein kinase A-Raf-like [K08845; EC 2.7.11.1]
* 100469154: twist-related protein 1 [K09069]
* TWIST2 (100478846): twist-related protein 2 isoform X1 [K09069]
* TFAP4 (100474477): transcription factor AP-4 isoform X1 [K09108]
* ANK2 (100465763): ankyrin-2 isoform X1 [K09255]
* ANK3 (100477037): ankyrin-3 isoform X10 [K09259]
* HOXD10 (100472971): homeobox protein Hox-D10 isoform X2 [K09295]
* HSPB2 (117795024): heat shock protein beta-2 [K09543]
* GAB1 (100472197): GRB2-associated-binding protein 1-like [K09593]
* TLR2 (100465129): toll-like receptor 2-like [K10159]
* TLR4 (100472815): toll-like receptor 4-like [K10160]
* NANOG (100478621): homeobox protein NANOG isoform X1 [K10164]
* SHH (100481788): sonic hedgehog protein-like [K11988]
* IHH (100466890): Indian hedgehog [K11989]
* PPP1R12B (100470069): protein phosphatase 1, regulatory subunit 12B [K12329]
* ARHGEF1 (100477081): Rho guanine nucleotide exchange factor (GEF) 1 [K12330]
* FRS2 (100483017): fibroblast growth factor receptor substrate 2 [K12461]
* DDX5 (100470124): DEAD (Asp-Glu-Ala-Asp) box helicase 5 [K12823; EC 5.6.2.7]
* CAV2 (100481243): caveolin-2-like [K12958]
* CAV3 (100473119): caveolin-3-like [K12959]
* TGFB1 (100470703): transforming growth factor beta-1 proprotein isoform X1 [K13375]
* TGFB2 (100463584): transforming growth factor beta-2-like [K13376]
* IGF2 (100483184): insulin-like growth factor II isoform X1 [K13769]
* SDC2 (100467491): syndecan-2-like [K16336]
* SDC4 (100484504): syndecan-4-like [K16338]
* IQGAP1 (100479587): IQ motif containing GTPase activating protein 1 [K16848]
* THBS1 (100465724): thrombospondin 1 [K16857]
* PDCD4 (100469480): programmed cell death protein 4 [K16865]
* TIMP3 (100466919): metalloproteinase inhibitor 3 [K16866]
* NUDT16L1 (100471533): NUDT16-like protein 1 [K16867]
* PPP1R12C (100476917): protein phosphatase 1 regulatory subunit 12C [K17457]
* FGF2 (100479986): putative heparin-binding growth factor 1-like [K18497]

Name of this pathway: Proteoglycans in cancer - Ailuropoda melanoleuca (giant panda)
KEGG pathway aml05205
Class: Human Diseases > Cancer: overview
